A KEGG organism pathway
Organism: Streptomyces carpaticus SCPM-O-B-9993 (Prokaryotes > Bacteria > Actinomycetota > Kitasatosporales)
Derived from the reference map by orthology, which does not show that the pathway is active here.
Only part of this genome's gene assignments is listed here.

Reactions
L-Glutamate => L-Glutamyl 5-phosphate. ATP + L-Glutamate <=> ADP + L-Glutamyl 5-phosphate (R00239, EC 2.7.2.11). Catalysed by glutamate 5-kinase: proB (N0X72_08895).

The pathway described above: Arginine and proline metabolism - Streptomyces carpaticus SCPM-O-B-9993
KEGG pathway scaf00330
Class: Metabolism > Amino acid metabolism
